Acetyl-CoA biosynthesis in Burkholderia diffusa

Class: Metabolic intermediate biosynthesis. Proteins placed by automatic annotation (unreviewed entries).

Sub-pathway: acetyl-CoA from acetate
Step 1 of 2: acetate kinase (EC 2.7.2.1). Genes: ackA (BDI24065_02756, A0A6P2KQT6)
  acetate + ATP = acetyl phosphate + ADP [RHEA:11352]
